Phenylacetate degradation in Cribrihabitans marinus

Class: Aromatic compound metabolism. Proteins placed by automatic annotation (unreviewed entries).

Member: phenylacetate--CoA ligase (EC 6.2.1.30). Genes: SAMN05444007_10212 (A0A1H6SBI1)
  2-phenylacetate + ATP + CoA = phenylacetyl-CoA + AMP + diphosphate [RHEA:20956]
